Phosphatidylinositol phosphate biosynthesis in Sinocyclocheilus rhinocerous

Class: Phospholipid metabolism. Proteins placed by automatic annotation (unreviewed entries).

Member: phosphatidylinositol-4,5-bisphosphate 3-kinase (EC 2.7.1.153). Genes: ENSSRHG00000006832.1 (A0A673G9K2), LOC107747314 (A0A673I8P5), zgc:158659 (A0A673IF36), LOC107705338 (A0A673LC30), LOC107708832 (A0A673MMZ0), LOC107718546 (A0A673MVL2)
  a 1,2-diacyl-sn-glycero-3-phospho-(1D-myo-inositol-4,5-bisphosphate) + ATP = a 1,2-diacyl-sn-glycero-3-phospho-(1D-myo-inositol-3,4,5-trisphosphate) + ADP + H(+) [RHEA:21292]
Member: phosphatidylinositol-4,5-bisphosphate 3-kinase (EC 2.7.1.153); phosphatidylinositol 3-kinase (EC 2.7.1.137). Genes: LOC107718809 (A0A673IZ96), LOC107708832 (A0A673N017)
  a 1,2-diacyl-sn-glycero-3-phospho-(1D-myo-inositol-4,5-bisphosphate) + ATP = a 1,2-diacyl-sn-glycero-3-phospho-(1D-myo-inositol-3,4,5-trisphosphate) + ADP + H(+) [RHEA:21292]
  a 1,2-diacyl-sn-glycero-3-phospho-(1D-myo-inositol) + ATP = a 1,2-diacyl-sn-glycero-3-phospho-(1D-myo-inositol-3-phosphate) + ADP + H(+) [RHEA:12709]
Member: phosphatidylinositol-4,5-bisphosphate 3-kinase (EC 2.7.1.153); phosphatidylinositol 3-kinase (EC 2.7.1.137). Genes: LOC107708832 (A0A673MVL9)
  a 1,2-diacyl-sn-glycero-3-phospho-(1D-myo-inositol-4,5-bisphosphate) + ATP = a 1,2-diacyl-sn-glycero-3-phospho-(1D-myo-inositol-3,4,5-trisphosphate) + ADP + H(+) [RHEA:21292]
  a 1,2-diacyl-sn-glycero-3-phospho-(1D-myo-inositol) + ATP = a 1,2-diacyl-sn-glycero-3-phospho-(1D-myo-inositol-3-phosphate) + ADP + H(+) [RHEA:12709]
  1-octadecanoyl-2-(5Z,8Z,11Z,14Z)-eicosatetraenoyl-sn-glycero-3-phospho-1D-myo-inositol 4,5-bisphosphate + ATP = 1-octadecanoyl-2-(5Z,8Z,11Z,14Z-eicosatetraenoyl)-sn-glycero-3-phospho-(1D-myo-inositol 3,4,5-triphosphate) + ADP + H(+) [RHEA:43396]
Member: phosphatidylinositol-4,5-bisphosphate 3-kinase (EC 2.7.1.153); non-specific serine/threonine protein kinase (EC 2.7.11.1); phosphatidylinositol 3-kinase (EC 2.7.1.137); phosphatidylinositol-4-phosphate 3-kinase (EC 2.7.1.154). Genes: LOC107705338 (A0A673LC45), LOC107718546 (A0A673MYB2)
  a 1,2-diacyl-sn-glycero-3-phospho-(1D-myo-inositol-4,5-bisphosphate) + ATP = a 1,2-diacyl-sn-glycero-3-phospho-(1D-myo-inositol-3,4,5-trisphosphate) + ADP + H(+) [RHEA:21292]
  L-seryl-[protein] + ATP = O-phospho-L-seryl-[protein] + ADP + H(+) [RHEA:17989]
  a 1,2-diacyl-sn-glycero-3-phospho-(1D-myo-inositol) + ATP = a 1,2-diacyl-sn-glycero-3-phospho-(1D-myo-inositol-3-phosphate) + ADP + H(+) [RHEA:12709]
  a 1,2-diacyl-sn-glycero-3-phospho-(1D-myo-inositol 4-phosphate) + ATP = a 1,2-diacyl-sn-glycero-3-phospho-(1D-myo-inositol-3,4-bisphosphate) + ADP + H(+) [RHEA:18373]
Member: phosphatidylinositol-4,5-bisphosphate 3-kinase (EC 2.7.1.153); non-specific serine/threonine protein kinase (EC 2.7.11.1); phosphatidylinositol 3-kinase (EC 2.7.1.137). Genes: pik3ca (A0A673JN71)
  a 1,2-diacyl-sn-glycero-3-phospho-(1D-myo-inositol-4,5-bisphosphate) + ATP = a 1,2-diacyl-sn-glycero-3-phospho-(1D-myo-inositol-3,4,5-trisphosphate) + ADP + H(+) [RHEA:21292]
  L-seryl-[protein] + ATP = O-phospho-L-seryl-[protein] + ADP + H(+) [RHEA:17989]
  a 1,2-diacyl-sn-glycero-3-phospho-(1D-myo-inositol) + ATP = a 1,2-diacyl-sn-glycero-3-phospho-(1D-myo-inositol-3-phosphate) + ADP + H(+) [RHEA:12709]
  1-octadecanoyl-2-(5Z,8Z,11Z,14Z)-eicosatetraenoyl-sn-glycero-3-phospho-1D-myo-inositol 4,5-bisphosphate + ATP = 1-octadecanoyl-2-(5Z,8Z,11Z,14Z-eicosatetraenoyl)-sn-glycero-3-phospho-(1D-myo-inositol 3,4,5-triphosphate) + ADP + H(+) [RHEA:43396]
  1,2-dioctanoyl-sn-glycero-3-phospho-(1D-myo-inositol-4,5-bisphosphate) + ATP = 1,2-dioctanoyl-sn-glycero-3-phospho-(1D-myo-inositol-3,4,5-trisphosphate) + ADP + H(+) [RHEA:55632]
Member: phosphatidylinositol-4,5-bisphosphate 3-kinase (EC 2.7.1.153). Genes: pik3cb (A0A673HKP4), LOC107747314 (A0A673IBQ8), LOC107718809 (A0A673IVW5), LOC107708832 (A0A673MMJ7)
  a 1,2-diacyl-sn-glycero-3-phospho-(1D-myo-inositol-4,5-bisphosphate) + ATP = a 1,2-diacyl-sn-glycero-3-phospho-(1D-myo-inositol-3,4,5-trisphosphate) + ADP + H(+) [RHEA:21292]
  1-octadecanoyl-2-(5Z,8Z,11Z,14Z)-eicosatetraenoyl-sn-glycero-3-phospho-1D-myo-inositol 4,5-bisphosphate + ATP = 1-octadecanoyl-2-(5Z,8Z,11Z,14Z-eicosatetraenoyl)-sn-glycero-3-phospho-(1D-myo-inositol 3,4,5-triphosphate) + ADP + H(+) [RHEA:43396]
Member: phosphatidylinositol-4,5-bisphosphate 3-kinase (EC 2.7.1.153); phosphatidylinositol 3-kinase (EC 2.7.1.137). Genes: LOC107718809 (A0A673IRY7), LOC107708832 (A0A673MVK4)
  a 1,2-diacyl-sn-glycero-3-phospho-(1D-myo-inositol-4,5-bisphosphate) + ATP = a 1,2-diacyl-sn-glycero-3-phospho-(1D-myo-inositol-3,4,5-trisphosphate) + ADP + H(+) [RHEA:21292]
  1-octadecanoyl-2-(5Z,8Z,11Z,14Z)-eicosatetraenoyl-sn-glycero-3-phospho-1D-myo-inositol 4,5-bisphosphate + ATP = 1-octadecanoyl-2-(5Z,8Z,11Z,14Z-eicosatetraenoyl)-sn-glycero-3-phospho-(1D-myo-inositol 3,4,5-triphosphate) + ADP + H(+) [RHEA:43396]
  a 1,2-diacyl-sn-glycero-3-phospho-(1D-myo-inositol) + ATP = a 1,2-diacyl-sn-glycero-3-phospho-(1D-myo-inositol-3-phosphate) + ADP + H(+) [RHEA:12709]
